Organism: Laccaria amethystina LaAM-08-1. Proteins placed by automatic annotation (unreviewed entries).

Sub-pathway: (R)-lactate from methylglyoxal
Step 1 of 2: lactoylglutathione lyase (EC 4.4.1.5). Genes: K443DRAFT_679335 (A0A0C9XRA5)
  (R)-S-lactoylglutathione = methylglyoxal + glutathione [RHEA:19069]
Step 2 of 2: hydroxyacylglutathione hydrolase (EC 3.1.2.6). Genes: K443DRAFT_674280 (A0A0C9XY97)
  an S-(2-hydroxyacyl)glutathione + H2O = a 2-hydroxy carboxylate + glutathione + H(+) [RHEA:21864]

Pathway: methylglyoxal degradation (secondary metabolite metabolism) in Laccaria amethystina LaAM-08-1.
